Organism: Penelope pileata. Proteins placed by automatic annotation (unreviewed entries).

Member: tetrahydrofolate synthase (EC 6.3.2.17). Genes: Fpgs (PENPIL_R13062, A0A851P3C1)
  (6S)-5,6,7,8-tetrahydrofolyl-(gamma-L-Glu)(n) + L-glutamate + ATP = (6S)-5,6,7,8-tetrahydrofolyl-(gamma-L-Glu)(n+1) + ADP + phosphate + H(+) [RHEA:10580]

Pathway: tetrahydrofolylpolyglutamate biosynthesis (cofactor biosynthesis) in Penelope pileata.
